Organism: Mesorhizobium australicum WSM2073. Proteins placed by automatic annotation (unreviewed entries).

Member: 4-hydroxybenzoate polyprenyltransferase (EC 2.5.1.39). Genes: ubiA (Mesau_05145, L0KRZ0)
  all-trans-octaprenyl diphosphate + 4-hydroxybenzoate = 4-hydroxy-3-(all-trans-octaprenyl)benzoate + diphosphate [RHEA:27782]
Member: 2-methoxy-6-polyprenyl-1,4-benzoquinol methylase (EC 2.1.1.201); demethylmenaquinone methyltransferase (EC 2.1.1.163). Genes: ubiE (Mesau_01840, L0KIF3)
  a 2-methoxy-6-(all-trans-polyprenyl)benzene-1,4-diol + S-adenosyl-L-methionine = a 5-methoxy-2-methyl-3-(all-trans-polyprenyl)benzene-1,4-diol + S-adenosyl-L-homocysteine + H(+) [RHEA:28286]
  a 2-demethylmenaquinol + S-adenosyl-L-methionine = a menaquinol + S-adenosyl-L-homocysteine + H(+) [RHEA:42640]
Member: 3-demethylubiquinol 3-O-methyltransferase (EC 2.1.1.64); 2-polyprenyl-6-hydroxyphenol methylase (EC 2.1.1.222). Genes: ubiG (Mesau_01674, L0KIB4)
  a 3-demethylubiquinol + S-adenosyl-L-methionine = a ubiquinol + S-adenosyl-L-homocysteine + H(+) [RHEA:44380]
  a 3-(all-trans-polyprenyl)benzene-1,2-diol + S-adenosyl-L-methionine = a 2-methoxy-6-(all-trans-polyprenyl)phenol + S-adenosyl-L-homocysteine + H(+) [RHEA:31411]
Other members. Genes: Mesau_01097 (L0KEY5), Mesau_01839 (L0KIV9), Mesau_04125 (L0KMW6), Mesau_05549 (L0KV62)

Pathway: ubiquinone biosynthesis (cofactor biosynthesis) in Mesorhizobium australicum WSM2073.
